Organism: Streptomyces alboflavus. Proteins placed by automatic annotation (unreviewed entries).

Sub-pathway: 7,8-dihydroneopterin triphosphate from GTP
Step 1 of 1: GTP cyclohydrolase I (EC 3.5.4.16). Genes: folE (SMD44_04854, A0A1Z1WG22), SMD44_08782 (A0A1Z1WS88), SMD44_p10116 (A0A291W3A9)
  GTP + H2O = 7,8-dihydroneopterin 3'-triphosphate + formate + H(+) [RHEA:17473]

Pathway: 7,8-dihydroneopterin triphosphate biosynthesis (cofactor biosynthesis) in Streptomyces alboflavus.
